A KEGG organism pathway
Organism: Bifidobacterium coryneforme (Prokaryotes > Bacteria > Actinomycetota > Bifidobacterium)
Projected from a reference pathway through KEGG orthologs, so not all of it need apply to this organism.

Reactions
  Glycine => L-Serine. 5,10-Methylenetetrahydrofolate + Glycine + H2O <=> Tetrahydrofolate + L-Serine (R00945, EC 2.1.2.1). Catalysed by glycine hydroxymethyltransferase: BCOR_0586.
  2-Phospho-D-glycerate <=> Phosphoenolpyruvate. 2-Phospho-D-glycerate <=> Phosphoenolpyruvate + H2O (R00658, EC 4.2.1.11). Catalysed by enolase 1/2/3: BCOR_0821.
  Phosphoenolpyruvate => Oxaloacetate. Orthophosphate + Oxaloacetate <=> H2O + Phosphoenolpyruvate + CO2 (R00345, EC 4.1.1.31). Catalysed by phosphoenolpyruvate carboxylase: BCOR_0083.
  Acetate <=> Acetyl phosphate. ATP + Acetate <=> ADP + Acetyl phosphate (R00315, EC 2.7.2.1). Catalysed by acetate kinase: BCOR_0782.
  Acetyl phosphate <=> Acetyl-CoA. Acetyl-CoA + Orthophosphate <=> CoA + Acetyl phosphate (R00230, EC 2.3.1.8). Catalysed by phosphate acetyltransferase: BCOR_0781.
  Glycerone phosphate <=> D-Fructose 1,6-bisphosphate. D-Fructose 1,6-bisphosphate <=> Glycerone phosphate + D-Glyceraldehyde 3-phosphate (R01068, EC 4.1.2.13). Catalysed by fructose-bisphosphate aldolase, class II: BCOR_0008.
  L-Serine => 5,10-Methylenetetrahydromethanopterin. L-Serine + 5,6,7,8-Tetrahydromethanopterin <=> 5,10-Methylenetetrahydromethanopterin + Glycine + H2O (R09099, EC 2.1.2.1). Catalysed by glycine hydroxymethyltransferase: BCOR_0586.
  2-Phospho-D-glycerate <=> 3-Phospho-D-glycerate (R01518, EC 5.4.2.11). Catalysed by 2,3-bisphosphoglycerate-dependent phosphoglycerate mutase: BCOR_0708, BCOR_1105.
  S-(Hydroxymethyl)glutathione => S-Formylglutathione. S-(Hydroxymethyl)glutathione + NAD+ <=> S-Formylglutathione + NADH + H+ (R06983, EC 1.1.1.284). Catalysed by S-(hydroxymethyl)glutathione dehydrogenase / alcohol dehydrogenase: BCOR_0370.

The pathway described above: Methane metabolism - Bifidobacterium coryneforme
KEGG pathway bcor00680
Class: Metabolism > Energy metabolism

Methane is metabolized principally by methanotrophs and methanogens in the global carbon cycle. Methanotrophs consume methane as the only source of carbon, while methanogens produce methane as a metabolic byproduct. Methylotrophs, which are microorganisms that can obtain energy for growth by oxidizing one-carbon compounds, such as methanol and methane, are situated between methanotrophs and methanogens. Methanogens can obtain energy for growth by converting a limited number of substrates to methane under anaerobic conditions. Three types of methanogenic pathways are known: CO2 to methane, methanol to methane, and acetate to methane. Methanogens use 2-mercaptoethanesulfonate (CoM; coenzyme M) as the terminal methyl carrier in methanogenesis and have four enzymes for CoM biosynthesis. Coenzyme B-Coenzyme M heterodisulfide reductase (Hdr), requiring for the final reaction steps of methanogenic pathway, is divided into two types: cytoplasmic HdrABC in most methanogens and membrane-bound HdrED in Methanosarcina species. In methanotrophs and methyltrophs methane is oxidized to form formaldehyde, which is at the diverging point for further oxidation to CO2 for energy source and assimilation for biosynthesis. There are three pathways that convert formaldehyde to C2 or C3 compounds: serine pathway, ribulose monophosphate pathway, and xylulose monophosphate pathway. The first two pathways are found in prokaryotes and the third is found in yeast. As a special case of methylotrophs, various amines can be used as carbon sources in trimethylamine metabolism.
